A KEGG organism pathway
Organism: Octadecabacter antarcticus (Prokaryotes > Bacteria > Alphaproteobacteria > Octadecabacter)
The steps and any description are KEGG's general ones. This genome's genes are matched to them by orthology.

[Genes]
  OAN307_c43340: beta-hexosaminidase [K12373; EC 3.2.1.52]

The pathway described above: Other glycan degradation - Octadecabacter antarcticus
KEGG pathway oat00511
Class: Metabolism > Glycan biosynthesis and metabolism
